Organism: Trochodendron aralioides
Source: MapMan bin assignment (PLAZA 5.0)

Genes assigned to this bin (1):
- TAR280G0001

MapMan bin: RNA processing > organelle machinery > RNA modification > C-to-U RNA editing > PPR-type RNA editing factor activities > RNA editing factor (SEL1/PDM1)
Identifier: 16.11.3.3.4.39
Parent bin: RNA processing > organelle machinery > RNA modification > C-to-U RNA editing > PPR-type RNA editing factor activities
